AGORA2 Akkermansia muciniphila YL44: genome-scale metabolic model of Akkermansia muciniphila YL44 (version 2.01)
AGORA2 reconstructs the metabolism of human-associated microbes: drafts from KBase/ModelSEED refined with the DEMETER pipeline (Heinken et al. 2023, PMID 36658342).

The model has 1214 reactions, 1124 metabolites and 478 genes. Metabolites by compartment: cytosol 852, extracellular space 136, periplasm 136.

Subsystems (reactions, genes):
- Transport, periplasmatic: 258, 0
- Exchange/demand reaction: 145, 97
- Fatty acid synthesis: 110, 8
- Glycerophospholipid metabolism: 109, 13
- Nucleotide interconversion: 38, 14
- Lipopolysaccharide biosynthesis: 30, 11
- Valine, leucine, and isoleucine metabolism: 29, 16
- Cell wall biosynthesis: 28, 15
- Glycolysis/gluconeogenesis: 22, 21
- Folate metabolism: 22, 17
- Arginine and proline metabolism: 19, 14
- Peptide metabolism: 18, 1
- Ubiquinone and other terpenoid-quinone biosynthesis: 18, 5
- Citric acid cycle: 17, 10
- Terpenoid backbone biosynthesis: 17, 9
- Methionine and cysteine metabolism: 16, 14
- Glycine, serine, alanine, and threonine metabolism: 15, 15
- O-glycan degradation: 15, 0
- Vitamin B12 metabolism: 14, 5
- Pyruvate metabolism: 13, 10
- Aminosugar metabolism: 13, 20
- Fructose and mannose metabolism: 13, 12
- NAD metabolism: 13, 9
- Pentose phosphate pathway: 12, 7
- Purine synthesis: 11, 10
- Histidine metabolism: 11, 10
- CoA synthesis: 10, 10
- Reactions with no subsystem: 10, 1
- Phenylalanine metabolism: 10, 10
- Tryptophan metabolism: 9, 8
- Vitamin B2 metabolism: 9, 6
- Pyrimidine synthesis: 9, 15
- Thiamine metabolism: 8, 10
- Glutamate metabolism: 8, 9
- Starch and sucrose metabolism: 7, 5
- Vitamin B6 metabolism: 7, 4
- Lysine metabolism: 6, 4
- Propanoate metabolism: 6, 5
- Urea cycle: 6, 4
- Alanine and aspartate metabolism: 6, 8
- Tyrosine metabolism: 5, 6
- Pyrimidine catabolism: 5, 1
- Biotin metabolism: 4, 4
- Glutathione metabolism: 4, 1
- Cholesterol metabolism: 4, 3
- Heme synthesis: 4, 4
- Galactose metabolism: 4, 12
- Glyoxylate and dicarboxylate metabolism: 4, 4
- Purine catabolism: 3, 3
- Fatty acid oxidation: 3, 5
- Tetrahydrobiopterin metabolism: 3, 3
- Plant polysaccharide degradation: 3, 2
- Nucleotide salvage pathway: 3, 2
- Inositol phosphate metabolism: 3, 1
- Unassigned: 3, 3
- ROS detoxification: 3, 3
- Aminobenzoate degradation: 2, 2
- Nucleotide sugar metabolism: 2, 2
- tRNA Charging: 2, 2
- Others: 2, 3
- Sulfur metabolism: 2, 2
- Pentose and glucuronate interconversions: 1, 1
- Beta-alanine metabolism: 1, 1
- Transport, extracellular: 1, 0
- Benzoate degradation: 1, 1
- Miscellaneous: 1, 0
- Drug metabolism: 1, 0
- Nitrogen metabolism: 1, 1
- Oxidative phosphorylation: 1, 1
- Lipoate metabolism: 1, 1